Pyruvate metabolism - Corynebacterium endometrii
KEGG pathway cee00620
Organism: Corynebacterium endometrii (Prokaryotes > Bacteria > Actinomycetota > Corynebacterium)
Genes are placed on KEGG's reference pathway by orthology. The organism may not use every step.
Class: Metabolism > Carbohydrate metabolism

## Pyruvate oxidation, pyruvate => acetyl-CoA (module M00307, complete in this genome)
1. Pyruvate + Thiamin diphosphate => 2-(alpha-Hydroxyethyl)thiamine diphosphate. Pyruvate + Thiamin diphosphate <=> 2-(alpha-Hydroxyethyl)thiamine diphosphate + CO2 (R00014, EC 1.2.4.1). Catalysed by pyruvate dehydrogenase E1 component: aceE (CENDO_08135).
2. 2-(alpha-Hydroxyethyl)thiamine diphosphate + Enzyme N6-(lipoyl)lysine <=> [Dihydrolipoyllysine-residue acetyltransferase] S-acetyldihydrolipoyllysine + Thiamin diphosphate (R03270, EC 1.2.4.1). Catalysed by pyruvate dehydrogenase E1 component: aceE.
3. [Dihydrolipoyllysine-residue acetyltransferase] S-acetyldihydrolipoyllysine <=> Acetyl-CoA + Enzyme N6-(dihydrolipoyl)lysine. Acetyl-CoA + Enzyme N6-(dihydrolipoyl)lysine <=> CoA + [Dihydrolipoyllysine-residue acetyltransferase] S-acetyldihydrolipoyllysine (R02569, EC 2.3.1.12). Catalysed by pyruvate dehydrogenase E2 component (dihydrolipoyllysine-residue acetyltransferase): aceF (CENDO_07850).
* Alternative to steps 1-3: Pyruvate => Acetyl-CoA. Pyruvate + CoA + NAD+ <=> Acetyl-CoA + CO2 + NADH + H+ (R00209, EC 1.2.1.104). Catalysed by pyruvate dehydrogenase E1 component: aceE; dihydrolipoyl dehydrogenase: lpd (CENDO_01400); pyruvate dehydrogenase E2 component (dihydrolipoyllysine-residue acetyltransferase): aceF.
4. Enzyme N6-(dihydrolipoyl)lysine <=> Enzyme N6-(lipoyl)lysine. Enzyme N6-(dihydrolipoyl)lysine + NAD+ <=> Enzyme N6-(lipoyl)lysine + NADH + H+ (R07618, EC 1.8.1.4). Catalysed by dihydrolipoyl dehydrogenase: lpd.

## Phosphate acetyltransferase-acetate kinase pathway, acetyl-CoA => acetate (module M00579, complete in this genome)
1. Acetyl-CoA <=> Acetyl phosphate. Acetyl-CoA + Orthophosphate <=> CoA + Acetyl phosphate (R00230, EC 2.3.1.8). Catalysed by phosphate acetyltransferase: pta (CENDO_10195).
2. Acetyl phosphate <=> Acetate. ATP + Acetate <=> ADP + Acetyl phosphate (R00315, EC 2.7.2.1). Catalysed by acetate kinase: ackA (CENDO_10190).

## CAM (Crassulacean acid metabolism), dark (module M00168, complete in this genome)
1. Phosphoenolpyruvate + CO2 => Oxaloacetate. Orthophosphate + Oxaloacetate <=> H2O + Phosphoenolpyruvate + CO2 (R00345, EC 4.1.1.31). Catalysed by phosphoenolpyruvate carboxylase: ppc (CENDO_02450).
2. Oxaloacetate <=> (S)-Malate. (S)-Malate + NAD+ <=> Oxaloacetate + NADH + H+ (R00342, EC 1.1.1.37). Catalysed by malate dehydrogenase: mdh (CENDO_08785).

## Further reactions
* Phosphoenolpyruvate => Pyruvate. ATP + Pyruvate <=> ADP + Phosphoenolpyruvate (R00200, EC 2.7.1.40). Catalysed by pyruvate kinase: pyk (CENDO_07370).
* Acetyl phosphate => Acetate. Acetyl phosphate + H2O <=> Acetate + Orthophosphate (R00317, EC 3.6.1.7). Catalysed by acylphosphatase: acyP (CENDO_07295).
* Acetyl-CoA + Formate <=> Pyruvate. Acetyl-CoA + Formate <=> CoA + Pyruvate (R00212, EC 2.3.1.54). Catalysed by formate C-acetyltransferase: pflB2 (CENDO_09100).
* Acetate <=> Acetyl adenylate. ATP + Acetate <=> Diphosphate + Acetyl adenylate (R00316, EC 6.2.1.1). Catalysed by acetyl-CoA synthetase: acsA (CENDO_01305).
* Acetyl adenylate <=> Acetyl-CoA. Acetyl adenylate + CoA <=> AMP + Acetyl-CoA (R00236, EC 6.2.1.1). Catalysed by acetyl-CoA synthetase: acsA.
* Acetyl-CoA => Acetoacetyl-CoA. 2 Acetyl-CoA <=> CoA + Acetoacetyl-CoA (R00238, EC 2.3.1.9). Catalysed by acetyl-CoA C-acetyltransferase: CENDO_01325, bktB (CENDO_02040), fadI (CENDO_03175).
* Pyruvate => Oxaloacetate. ATP + Pyruvate + HCO3- <=> ADP + Orthophosphate + Oxaloacetate (R00344, EC 6.4.1.1). Catalysed by pyruvate carboxylase: cfiB1 (CENDO_02565).
* Pyruvate => Acetate. Pyruvate + Ubiquinone + H2O <=> Acetate + Ubiquinol + CO2 (R03145, EC 1.2.5.1). Catalysed by pyruvate dehydrogenase (quinone): poxB (CENDO_09630).
* Acetate <=> Acetyl-CoA. Succinyl-CoA + Acetate <=> Acetyl-CoA + Succinate (R10343, EC 2.8.3.18). Catalysed by succinyl-CoA:acetate CoA-transferase: cat1 (CENDO_09430).
* Acetyl-CoA => Malonyl-CoA. ATP + Acetyl-CoA + HCO3- <=> ADP + Orthophosphate + Malonyl-CoA (R00742, EC 6.4.1.2). Catalysed by acetyl-CoA/propionyl-CoA/long-chain acyl-CoA carboxylase, biotin carboxylase, biotin carboxyl carrier protein: accC (CENDO_02575), cfiB2 (CENDO_09540).
* Acetyl-CoA => alpha-Isopropylmalate. alpha-Isopropylmalate + CoA <=> Acetyl-CoA + 3-Methyl-2-oxobutanoic acid + H2O (R01213, EC 2.3.3.13). Catalysed by 2-isopropylmalate synthase: leuA (CENDO_01015).
* (R)-Lactate => Pyruvate. (R)-Lactate + Acceptor <=> Pyruvate + Reduced acceptor (R00297, EC 1.1.99.6). Catalysed by D-lactate dehydrogenase: glpC (CENDO_05680).
* Phosphoenolpyruvate => Pyruvate. Nucleoside triphosphate + Pyruvate <=> NDP + Phosphoenolpyruvate (R02320, EC 2.7.1.40). Catalysed by pyruvate kinase: pyk.
* Oxaloacetate <=> Phosphoenolpyruvate. GTP + Oxaloacetate <=> GDP + Phosphoenolpyruvate + CO2 (R00431, EC 4.1.1.32). Catalysed by phosphoenolpyruvate carboxykinase (GTP): pckG (CENDO_10525).
* Oxaloacetate <=> Phosphoenolpyruvate. ITP + Oxaloacetate <=> IDP + Phosphoenolpyruvate + CO2 (R00726, EC 4.1.1.32). Catalysed by phosphoenolpyruvate carboxykinase (GTP): pckG.
* (S)-Malate <=> Fumarate. (S)-Malate <=> Fumarate + H2O (R01082, EC 4.2.1.2). Catalysed by fumarate hydratase, class II: fumC (CENDO_10560).
* (S)-Malate <=> Oxaloacetate. (S)-Malate + FAD <=> Oxaloacetate + FADH2 (R01257, EC 1.1.5.4). Catalysed by malate dehydrogenase (quinone): mqo (CENDO_07050).
* (S)-Lactate => Pyruvate. (S)-Lactate + 2 Ferricytochrome c <=> Pyruvate + 2 Ferrocytochrome c + 2 H+ (R00196, EC 1.1.2.3). Catalysed by L-lactate dehydrogenase (cytochrome): mdlB (CENDO_03575).
* (S)-Lactate <=> Pyruvate. (S)-Lactate + NAD+ <=> Pyruvate + NADH + H+ (R00703, EC 1.1.1.27). Catalysed by L-lactate dehydrogenase: ldhA (CENDO_10730).
* Ethanol <=> Acetaldehyde. Ethanol + NADP+ <=> Acetaldehyde + NADPH + H+ (R00746, EC 1.1.1.2). Catalysed by alcohol dehydrogenase (NADP+): adhA (CENDO_04985).
* Acetaldehyde <=> Acetyl-CoA. Acetaldehyde + CoA + NAD+ <=> Acetyl-CoA + NADH + H+ (R00228, EC 1.2.1.10). Catalysed by acetaldehyde dehydrogenase: mhpF (CENDO_02770).
* Acetaldehyde <=> Acetate. Acetaldehyde + NADP+ + H2O <=> Acetate + NADPH + H+ (R00711, EC 1.2.1.-). Catalysed by aldehyde dehydrogenase: thcA (CENDO_10340).
* Ethanol <=> Acetaldehyde. Ethanol + NAD+ <=> Acetaldehyde + NADH + H+ (R00754, EC 1.1.1.1). Catalysed by alcohol dehydrogenase, propanol-preferring: adh (CENDO_04025).
* (R)-S-Lactoylglutathione => (R)-Lactate. (R)-S-Lactoylglutathione + H2O <=> Glutathione + (R)-Lactate (R01736, EC 3.1.2.6). Catalysed by hydroxyacylglutathione hydrolase: CENDO_06305.

## Compounds on the reference map, across all species
Pyruvate; Acetyl-CoA; Acetate; Oxaloacetate; Succinate; Formate; Thiamin diphosphate; Phosphoenolpyruvate; Malonyl-CoA; Acetaldehyde; Fumarate; (S)-Malate; (S)-Lactate; Acetyl phosphate; (R)-Lactate; Acetoacetyl-CoA; (S)-Lactaldehyde; Ethanol; Methylglyoxal; (R)-Lactaldehyde; (R)-2-Hydroxybutane-1,2,4-tricarboxylate; (R)-2-Ethylmalate; alpha-Isopropylmalate; Acetylenedicarboxylate; (R)-S-Lactoylglutathione; 2-Hydroxyethylenedicarboxylate; 2-(alpha-Hydroxyethyl)thiamine diphosphate; Acetyl adenylate; 2-Propylmalate; Enzyme N6-(lipoyl)lysine; Enzyme N6-(dihydrolipoyl)lysine; [Dihydrolipoyllysine-residue acetyltransferase] S-acetyldihydrolipoyllysine

## Modules complete in this genome
* Phosphate acetyltransferase-acetate kinase pathway, acetyl-CoA => acetate (M00579)
* CAM (Crassulacean acid metabolism), dark (M00168)
* Pyruvate oxidation, pyruvate => acetyl-CoA (M00307)

## Related pathways
* Glycolysis / Gluconeogenesis; Citrate cycle (TCA cycle); Fatty acid biosynthesis; Alanine, aspartate and glutamate metabolism; Glycine, serine and threonine metabolism; Valine, leucine and isoleucine biosynthesis; Lysine biosynthesis; Glyoxylate and dicarboxylate metabolism; Propanoate metabolism; Butanoate metabolism; Nicotinate and nicotinamide metabolism
